# O-Antigen nucleotide sugar biosynthesis - Sphingobacterium faecium
KEGG pathway sfae00541
Organism: Sphingobacterium faecium (Prokaryotes > Bacteria > Bacteroidota > Sphingobacterium)
The steps and any description are KEGG's general ones. This genome's genes are matched to them by orthology.
Class: Metabolism > Glycan biosynthesis and metabolism

CMP-KDO biosynthesis, ribulose-5P => CMP-KDO (module M00063, complete in this genome):
1) D-Ribulose 5-phosphate <=> D-Arabinose 5-phosphate. D-Arabinose 5-phosphate <=> D-Ribulose 5-phosphate (R01530, EC 5.3.1.13). Catalysed by arabinose-5-phosphate isomerase: MUK51_04390.
2) D-Arabinose 5-phosphate => 3-Deoxy-D-manno-octulosonate 8-phosphate. 3-Deoxy-D-manno-octulosonate 8-phosphate + Orthophosphate <=> Phosphoenolpyruvate + D-Arabinose 5-phosphate + H2O (R03254, EC 2.5.1.55). Catalysed by 2-dehydro-3-deoxyphosphooctonate aldolase (KDO 8-P synthase): kdsA (MUK51_04400).
3) 3-Deoxy-D-manno-octulosonate 8-phosphate => 3-Deoxy-D-manno-octulosonate. 3-Deoxy-D-manno-octulosonate 8-phosphate + H2O <=> 3-Deoxy-D-manno-octulosonate + Orthophosphate (R03350, EC 3.1.3.45). Catalysed by 3-deoxy-D-manno-octulosonate 8-phosphate phosphatase (KDO 8-P phosphatase): MUK51_15180.
4) 3-Deoxy-D-manno-octulosonate => CMP-3-deoxy-D-manno-octulosonate. CTP + 3-Deoxy-D-manno-octulosonate <=> Diphosphate + CMP-3-deoxy-D-manno-octulosonate (R03351, EC 2.7.7.38). Catalysed by 3-deoxy-manno-octulosonate cytidylyltransferase (CMP-KDO synthetase): kdsB (MUK51_09535).

dTDP-L-Rha biosynthesis, Glc-1P => dTDP-L-Rha (module M00793, complete in this genome):
1) D-Glucose 1-phosphate => dTDP-glucose. dTTP + D-Glucose 1-phosphate <=> Diphosphate + dTDP-glucose (R02328, EC 2.7.7.24). Catalysed by glucose-1-phosphate thymidylyltransferase: rfbA (MUK51_19305).
2) dTDP-glucose => dTDP-4-oxo-6-deoxy-D-glucose. dTDP-glucose <=> dTDP-4-oxo-6-deoxy-D-glucose + H2O (R06513, EC 4.2.1.46). Catalysed by dTDP-glucose 4,6-dehydratase: rfbB (MUK51_19285).
3) dTDP-4-oxo-6-deoxy-D-glucose <=> dTDP-4-dehydro-beta-L-rhamnose (R06514, EC 5.1.3.13). Catalysed by dTDP-4-dehydrorhamnose 3,5-epimerase: rfbC (MUK51_19290).
4) dTDP-4-dehydro-beta-L-rhamnose => dTDP-L-rhamnose. dTDP-L-rhamnose + NADP+ <=> dTDP-4-dehydro-beta-L-rhamnose + NADPH + H+ (R02777, EC 1.1.1.133). Catalysed by dTDP-4-dehydrorhamnose reductase: MUK51_15075, rfbD (MUK51_19295).

UDP-L-FucNAc biosynthesis, UDP-GlcNAc => UDP-L-FucNAc (module M00923, complete in this genome):
1) UDP-N-acetyl-alpha-D-glucosamine => UDP-2-acetamido-2,6-dideoxy-beta-L-arabino-hexos-4-ulose. UDP-N-acetyl-alpha-D-glucosamine <=> UDP-2-acetamido-2,6-dideoxy-beta-L-arabino-hexos-4-ulose + H2O (R09697, EC 4.2.1.115). Catalysed by UDP-N-acetylglucosamine 4,6-dehydratase: MUK51_19445.
2) UDP-2-acetamido-2,6-dideoxy-beta-L-arabino-hexos-4-ulose <=> UDP-2-acetamido-2,6-dideoxy-beta-L-lyxo-4-hexulose (R12553, EC 1.1.1.367). Catalysed by UDP-2-acetamido-2,6-beta-L-arabino-hexul-4-ose reductase: MUK51_19455.
3) UDP-2-acetamido-2,6-dideoxy-beta-L-lyxo-4-hexulose => UDP-2-acetamido-2,6-dideoxy-beta-L-talose. UDP-2-acetamido-2,6-dideoxy-beta-L-lyxo-4-hexulose + NADPH + H+ <=> UDP-2-acetamido-2,6-dideoxy-beta-L-talose + NADP+ (R12552, EC 1.1.1.367). Catalysed by UDP-2-acetamido-2,6-beta-L-arabino-hexul-4-ose reductase: MUK51_19455.
4) UDP-2-acetamido-2,6-dideoxy-beta-L-talose <=> UDP-N-acetyl-beta-L-fucosamine (R10676, EC 5.1.3.28). Catalysed by UDP-N-acetyl-L-fucosamine synthase: wecB (MUK51_19460).

GDP-L-Fuc biosynthesis, GDP-Man => GDP-L-Fuc (module M01016, complete in this genome):
1) GDP-mannose => GDP-4-dehydro-6-deoxy-D-mannose. GDP-mannose <=> GDP-4-dehydro-6-deoxy-D-mannose + H2O (R00888, EC 4.2.1.47). Catalysed by GDPmannose 4,6-dehydratase: gmd (MUK51_20200).
2) GDP-4-dehydro-6-deoxy-D-mannose => GDP-L-fucose. GDP-L-fucose + NADP+ <=> GDP-4-dehydro-6-deoxy-D-mannose + NADPH + H+ (R05692, EC 1.1.1.271). Catalysed by GDP-L-fucose synthase: MUK51_20205.

UDP-ManNAcA biosynthesis, UDP-GlcNAc => UDP-ManNAcA (module M01014, complete in this genome):
1) UDP-N-acetyl-alpha-D-glucosamine <=> UDP-N-acetyl-D-mannosamine (R00420, EC 5.1.3.14). Catalysed by UDP-N-acetylglucosamine 2-epimerase (non-hydrolysing): wecB (MUK51_19395).
2) UDP-N-acetyl-D-mannosamine => UDP-N-acetyl-D-mannosaminouronate. UDP-N-acetyl-D-mannosamine + 2 NAD+ + H2O <=> UDP-N-acetyl-D-mannosaminouronate + 2 NADH + 2 H+ (R03317, EC 1.1.1.336). Catalysed by UDP-N-acetyl-D-mannosaminuronic acid dehydrogenase: wecC (MUK51_19400).

UDP-GalNAcA biosynthesis, UDP-GlcNAc => UDP-GalNAcA (module M01036, partly present):
1) UDP-N-acetyl-alpha-D-glucosamine => UDP-N-acetyl-2-amino-2-deoxy-D-glucuronate. UDP-N-acetyl-alpha-D-glucosamine + 2 NAD+ + H2O <=> UDP-N-acetyl-2-amino-2-deoxy-D-glucuronate + 2 NADH + 2 H+ (R00421, EC 1.1.1.136). Catalysed by UDP-N-acetyl-D-glucosamine/UDP-N-acetyl-D-galactosamine dehydrogenase: MUK51_19390.
2) UDP-N-acetyl-2-amino-2-deoxy-D-glucuronate <=> UDP-N-acetyl-D-galactosaminuronic acid. Reaction R08706. No gene is listed for this step.
3) From the substrate of step 1: UDP-N-acetyl-alpha-D-glucosamine => UDP-N-acetyl-D-galactosamine. Reaction R00418. No gene is listed for this step.
4) UDP-N-acetyl-D-galactosamine => UDP-N-acetyl-D-galactosaminuronic acid. UDP-N-acetyl-D-galactosamine + 2 NAD+ + H2O <=> UDP-N-acetyl-D-galactosaminuronic acid + 2 NADH + 2 H+ (R06894, EC 1.1.1.-). Catalysed by UDP-N-acetyl-D-glucosamine/UDP-N-acetyl-D-galactosamine dehydrogenase: MUK51_19390.

Further reactions:
  UDP-glucose => UDP-glucuronate. UDP-glucose + H2O + 2 NAD+ <=> UDP-glucuronate + 2 NADH + 2 H+ (R00286, EC 1.1.1.22). Catalysed by UDPglucose 6-dehydrogenase: MUK51_19260.
  D-Mannose 1-phosphate <=> GDP-mannose. GTP + D-Mannose 1-phosphate <=> Diphosphate + GDP-mannose (R00885, EC 2.7.7.13). Catalysed by mannose-1-phosphate guanylyltransferase: MUK51_19155.
  N-Acetylneuraminate => N-Acetyl-D-mannosamine. N-Acetylneuraminate <=> N-Acetyl-D-mannosamine + Pyruvate (R01811, EC 4.1.3.3). Catalysed by N-acetylneuraminate lyase: MUK51_04785, MUK51_17750.

Modules complete in this genome:
  CMP-KDO biosynthesis, ribulose-5P => CMP-KDO (M00063)
  dTDP-L-Rha biosynthesis, Glc-1P => dTDP-L-Rha (M00793)
  UDP-L-FucNAc biosynthesis, UDP-GlcNAc => UDP-L-FucNAc (M00923)
  GDP-L-Fuc biosynthesis, GDP-Man => GDP-L-Fuc (M01016)
  UDP-ManNAcA biosynthesis, UDP-GlcNAc => UDP-ManNAcA (M01014)
